Purine biosynthesis in Reinekea forsetii Hel1 31 D35

Genome GCF_002795845.1 (Gammaproteobacteria); 16 of 20 orthologous groups present.

- PurF, Glutamine phosphoribosylpyrophosphate amidotransferase (COG0034; EC 2.4.2.14): REIFOR_RS09905 (WP_100257400.1, 506 aa)
- PurD, Phosphoribosylamine-glycine ligase (COG0151; EC 6.3.4.13): REIFOR_RS13425 (WP_100258048.1, 428 aa)
- PurN, Folate-dependent phosphoribosylglycinamide formyltransferase (COG0299; EC 2.1.2.2): REIFOR_RS08765 (WP_100257197.1, 217 aa)
- PurU, Formyltetrahydrofolate hydrolase (COG0788; EC 3.5.1.10): REIFOR_RS13075 (WP_100257984.1, 284 aa)
- PurL1, Phosphoribosylformylglycinamidine (FGAM) synthase, synthetase domain (COG0046; EC 6.3.5.3): REIFOR_RS13060 (WP_100257981.1, 1313 aa)
- PurL2, Phosphoribosylformylglycinamidine (FGAM) synthase, glutamine amidotransferase domain (COG0047; EC 6.3.5.3): REIFOR_RS13060 (WP_100257981.1, 1313 aa)
- PurM, Phosphoribosylaminoimidazole (AIR) synthetase (COG0150; EC 6.3.3.1): REIFOR_RS08760 (WP_100257196.1, 349 aa)
- PurK, Phosphoribosylaminoimidazole carboxylase (NCAIR synthetase) (COG0026; EC 6.3.4.18): REIFOR_RS00080 (WP_100255615.1, 362 aa)
- PurE, Phosphoribosylcarboxyaminoimidazole (NCAIR) mutase (COG0041; EC 5.4.99.18): REIFOR_RS00075 (WP_264371425.1, 173 aa)
- PurC, Phosphoribosylaminoimidazole-succinocarboxamide (SAICAR) synthase (COG0152; EC 6.3.2.6): REIFOR_RS05210 (WP_100256554.1, 236 aa)
- PurB, Adenylosuccinate lyase (COG0015; EC 4.3.2.2): REIFOR_RS07895 (WP_100257039.1, 458 aa)
- PurH, Phosphoribosylaminoimidazolecarboxamide formyltransferase (AICAR transformylase) (COG0138; EC 2.1.2.3): REIFOR_RS13420 (WP_100258047.1, 531 aa)
- PurA, Adenylosuccinate synthase (COG0104; EC 6.3.4.4): REIFOR_RS04575 (WP_100256447.1, 430 aa)
- GuaB, IMP dehydrogenase/GMP reductase (COG0516; EC 1.1.1.205): REIFOR_RS02325 (WP_100256028.1, 346 aa), REIFOR_RS10095 (WP_100257436.1, 489 aa)
- GuaA1, GMP synthase, glutamine amidotransferase domain (COG0518; EC 6.3.5.2): REIFOR_RS10090 (WP_100257435.1, 525 aa)
- GuaA2, GMP synthase, PP-ATPase domain/subunit (COG0519; EC 6.3.5.2): REIFOR_RS10090 (WP_100257435.1, 525 aa)
Not found in this genome: PurT (COG0027), PurS (COG1828), PurP (COG1759), PurO (COG3363)
